A KEGG organism pathway
Organism: Tetrahymena thermophila (Eukaryotes > Protists > Alveolates > Ciliates)
Genes are placed on KEGG's reference pathway by orthology. The organism may not use every step.

Reaction sequence 1:
Step 1: L-Tyrosine <=> 3-(4-Hydroxyphenyl)pyruvate. L-Tyrosine + 2-Oxoglutarate <=> 3-(4-Hydroxyphenyl)pyruvate + L-Glutamate (R00734, EC 2.6.1.1, 2.6.1.5). Catalysed by tyrosine aminotransferase: TTHERM_00046180, TTHERM_00554320, TTHERM_00683360; aspartate aminotransferase, cytoplasmic: TTHERM_01369760; aspartate aminotransferase, mitochondrial: TTHERM_00192090.
Step 2: 3-(4-Hydroxyphenyl)pyruvate => Homogentisate. 3-(4-Hydroxyphenyl)pyruvate + Oxygen <=> Homogentisate + CO2 (R02521, EC 1.13.11.27). Catalysed by 4-hydroxyphenylpyruvate dioxygenase: TTHERM_00678260.
Step 3: Homogentisate => 4-Maleylacetoacetate. Homogentisate + Oxygen <=> 4-Maleylacetoacetate (R02519, EC 1.13.11.5). Catalysed by homogentisate 1,2-dioxygenase: TTHERM_00446240.
Step 4: 4-Maleylacetoacetate <=> 4-Fumarylacetoacetate (R03181, EC 5.2.1.2). Catalysed by maleylacetoacetate isomerase: TTHERM_00575360.
Step 5: 4-Fumarylacetoacetate => Acetoacetate + Fumarate. Acetoacetate + Fumarate <=> 4-Fumarylacetoacetate + H2O (R01364, EC 3.7.1.2). Catalysed by fumarylacetoacetase: TTHERM_00044990.

Further reactions:
* 3,4-Dihydroxy-L-phenylalanine => Dopamine. 3,4-Dihydroxy-L-phenylalanine <=> Dopamine + CO2 (R02080, EC 4.1.1.28). Catalysed by aromatic-L-amino-acid/L-tryptophan decarboxylase: TTHERM_00929550.
* L-Tyrosine => Tyramine. L-Tyrosine <=> Tyramine + CO2 (R00736, EC 4.1.1.28). Catalysed by aromatic-L-amino-acid/L-tryptophan decarboxylase: TTHERM_00929550.
* Tyramine => 4-Hydroxyphenylacetaldehyde. Tyramine + H2O + Oxygen <=> 4-Hydroxyphenylacetaldehyde + Ammonia + Hydrogen peroxide (R02382, EC 1.4.3.4). Catalysed by monoamine oxidase: TTHERM_00840170.
* 3-Fumarylpyruvate => Pyruvate + Fumarate. 3-Fumarylpyruvate + H2O <=> Fumarate + Pyruvate (R01085, EC 3.7.1.5). Catalysed by acylpyruvate hydrolase: TTHERM_00134770, TTHERM_00294700, TTHERM_00355270.
* Dopamine => 3,4-Dihydroxyphenylacetaldehyde. Dopamine + H2O + Oxygen <=> 3,4-Dihydroxyphenylacetaldehyde + Ammonia + Hydrogen peroxide (R04300, EC 1.4.3.4). Catalysed by monoamine oxidase: TTHERM_00840170.
* 3-Methoxytyramine => 3-Methoxy-4-hydroxyphenylacetaldehyde. 3-Methoxytyramine + H2O + Oxygen <=> 3-Methoxy-4-hydroxyphenylacetaldehyde + Hydrogen peroxide + Ammonia (R04890, EC 1.4.3.4). Catalysed by monoamine oxidase: TTHERM_00840170.
* L-Noradrenaline => 3,4-Dihydroxymandelaldehyde. L-Noradrenaline + H2O + Oxygen <=> 3,4-Dihydroxymandelaldehyde + Ammonia + Hydrogen peroxide (R02532, EC 1.4.3.4). Catalysed by monoamine oxidase: TTHERM_00840170.
* L-Normetanephrine => 3-Methoxy-4-hydroxyphenylglycolaldehyde. L-Normetanephrine + H2O + Oxygen <=> 3-Methoxy-4-hydroxyphenylglycolaldehyde + Ammonia + Hydrogen peroxide (R04893, EC 1.4.3.4). Catalysed by monoamine oxidase: TTHERM_00840170.
* L-Adrenaline => 3,4-Dihydroxymandelaldehyde. L-Adrenaline + H2O + Oxygen <=> 3,4-Dihydroxymandelaldehyde + Methylamine + Hydrogen peroxide (R02919, EC 1.4.3.4). Catalysed by monoamine oxidase: TTHERM_00840170.
* L-Metanephrine => 3-Methoxy-4-hydroxyphenylglycolaldehyde. L-Metanephrine + H2O + Oxygen <=> 3-Methoxy-4-hydroxyphenylglycolaldehyde + Hydrogen peroxide + Methylamine (R04894, EC 1.4.3.4). Catalysed by monoamine oxidase: TTHERM_00840170.

The pathway described above: Tyrosine metabolism - Tetrahymena thermophila
KEGG pathway tet00350
Class: Metabolism > Amino acid metabolism

Modules complete in this genome:
* Tyrosine degradation, tyrosine => homogentisate (M00044)
